Organism: Petunia axillaris
Source: MapMan bin assignment (PLAZA 5.0)

Genes assigned to this bin (2):
- Peaxi162Scf00375g00210
- Peaxi162Scf01205g00034

MapMan bin: Protein biosynthesis > ribosome biogenesis > large ribosomal subunit (LSU) > LSU proteome > component RPL9
Identifier: 17.1.2.1.8
Parent bin: Protein biosynthesis > ribosome biogenesis > large ribosomal subunit (LSU) > LSU proteome
